# External stimuli response > temperature > cold response > ICE-CBF cold acclimation transcriptional cascade > transcription factor (ICE1/2)

Organism: Ananas comosus
Source: MapMan bin assignment (PLAZA 5.0)

Genes assigned to this bin (2):
- Aco022880
- Aco015075

Identifier: 26.4.3.4.1
Parent bin: External stimuli response > temperature > cold response > ICE-CBF cold acclimation transcriptional cascade
